Organism: Kushneria phosphatilytica. Proteins placed by automatic annotation (unreviewed entries).

Sub-pathway: CoA from (R)-pantothenate
Step 1 of 5: pantothenate kinase (EC 2.7.1.33). Genes: coaX (FY550_14095, A0A1S1NR92)
  (R)-pantothenate + ATP = (R)-4'-phosphopantothenate + ADP + H(+) [RHEA:16373]
Step 3 of 5: phosphopantothenoylcysteine decarboxylase (EC 4.1.1.36); phosphopantothenate--cysteine ligase (CTP) (EC 6.3.2.5). Genes: coaBC (FY550_13220, A0A1S1NQL4)
  N-[(R)-4-phosphopantothenoyl]-L-cysteine + H(+) = (R)-4'-phosphopantetheine + CO2 [RHEA:16793]
  (R)-4'-phosphopantothenate + L-cysteine + CTP = N-[(R)-4-phosphopantothenoyl]-L-cysteine + CMP + diphosphate + H(+) [RHEA:19397]
Step 4 of 5: pantetheine-phosphate adenylyltransferase (EC 2.7.7.3). Genes: coaD (FY550_02795, A0A5C0ZWC3)
  (R)-4'-phosphopantetheine + ATP + H(+) = 3'-dephospho-CoA + diphosphate [RHEA:19801]
Step 5 of 5: dephospho-CoA kinase (EC 2.7.1.24). Genes: coaE (FY550_09855, A0A1S1P1L4)
  3'-dephospho-CoA + ATP = ADP + CoA + H(+) [RHEA:18245]

Pathway: coenzyme A biosynthesis (cofactor biosynthesis) in Kushneria phosphatilytica.
